Target: Alg2
Organism: Mus musculus (translated from human by orthology)
Evidence: text mining, prediction, high-throughput screens or automatic expansion of pathway diagrams; not curated as such by hand
Identifier: Q9DBE8
Protein name: Alpha-1,3/1,6-mannosyltransferase ALG2

Text-mined or predicted regulation:
1. Prkcb (Protein kinase C beta type) acts on Alg2 [NetworKIN; PMID 17570479]
2. E2f4 (Transcription factor E2F4) regulates transcription of Alg2 [ARACNe-GTEx, HTRIdb, PAZAR, DoRothEA confidence D; PMID 17531812]
3. Transcription factors without a cited paper, each regulates transcription of Alg2: Ctcf, Foxa1, Hnf4a, Prdm14, Stat1 [PAZAR, DoRothEA confidence D]; Max [ENCODE-proximal]